MapMan bin: Vesicle trafficking > ER export trafficking > vesicle tethering
Species: Secale cereale
Database: MapMan bin assignment (PLAZA 5.0)
Identifier: 22.1.3
Parent bin: Vesicle trafficking > ER export trafficking
Child terms with annotated genes: Vesicle trafficking > ER export trafficking > vesicle tethering > TRAPP-I tethering complex (14)

Vesicle trafficking > ER export trafficking > vesicle tethering > TRAPP-I tethering complex (14):
- GWHGASIY007000
- GWHGASIY007061
- GWHGASIY007704
- GWHGASIY007984
- GWHGASIY009462
- GWHGASIY013195
- GWHGASIY014438
- GWHGASIY025698
- GWHGASIY025699
- GWHGASIY029878
- GWHGASIY029881
- GWHGASIY032143
- GWHGASIY032762
- GWHGASIY037114
